Organism: Streptomyces inhibens. Proteins placed by automatic annotation (unreviewed entries).

Sub-pathway: L-glutamate from L-proline
Step 1 of 2: proline dehydrogenase (EC 1.5.5.2). Genes: DY245_36330 (A0A371PU09)
  L-proline + a quinone = (S)-1-pyrroline-5-carboxylate + a quinol + H(+) [RHEA:23784]
Step 2 of 2: L-glutamate gamma-semialdehyde dehydrogenase (EC 1.2.1.88). Genes: pruA (DY245_36335, A0A371PTE9)
  L-glutamate 5-semialdehyde + NAD(+) + H2O = L-glutamate + NADH + 2 H(+) [RHEA:30235]

Pathway: L-proline degradation into L-glutamate (amino-acid degradation) in Streptomyces inhibens.
